Fructose and mannose metabolism - Desulfuromonas versatilis
KEGG pathway dve00051
Organism: Desulfuromonas versatilis (Prokaryotes > Bacteria > Thermodesulfobacteriota > Desulfuromonas)
Projected from a reference pathway through KEGG orthologs, so not all of it need apply to this organism.
Class: Metabolism > Carbohydrate metabolism

## GDP-Man biosynthesis, Fru-6P => GDP-Man (module M01000, complete in this genome)
1) D-Fructose 6-phosphate <=> D-Mannose 6-phosphate. D-Mannose 6-phosphate <=> D-Fructose 6-phosphate (R00772, EC 5.3.1.8). Catalysed by mannose-1-phosphate guanylyltransferase / mannose-6-phosphate isomerase: xanB (DESUT3_24620).
2) D-Mannose 6-phosphate <=> D-Mannose 1-phosphate (R01818, EC 5.4.2.8). Catalysed by phosphomannomutase: manB (DESUT3_24610); mannose-1-phosphate guanylyltransferase / phosphomannomutase: DESUT3_34860.
3) D-Mannose 1-phosphate => GDP-mannose. GTP + D-Mannose 1-phosphate <=> Diphosphate + GDP-mannose (R00885, EC 2.7.7.13). Catalysed by mannose-1-phosphate guanylyltransferase / mannose-6-phosphate isomerase: xanB; mannose-1-phosphate guanylyltransferase / phosphomannomutase: DESUT3_34860.

## GDP-L-Fuc biosynthesis, GDP-Man => GDP-L-Fuc (module M01016, complete in this genome)
1) GDP-mannose => GDP-4-dehydro-6-deoxy-D-mannose. GDP-mannose <=> GDP-4-dehydro-6-deoxy-D-mannose + H2O (R00888, EC 4.2.1.47). Catalysed by GDPmannose 4,6-dehydratase: gmd (DESUT3_37770).
2) GDP-4-dehydro-6-deoxy-D-mannose => GDP-L-fucose. GDP-L-fucose + NADP+ <=> GDP-4-dehydro-6-deoxy-D-mannose + NADPH + H+ (R05692, EC 1.1.1.271). Catalysed by GDP-L-fucose synthase: fcl (DESUT3_37760).

## Further reactions
* D-Fructose 6-phosphate => D-Fructose 1,6-bisphosphate. ATP + D-Fructose 6-phosphate <=> ADP + D-Fructose 1,6-bisphosphate (R00756, EC 2.7.1.11). Catalysed by 6-phosphofructokinase 1: pfkA (DESUT3_26780); ATP-dependent phosphofructokinase / diphosphate-dependent phosphofructokinase: pfk-2 (DESUT3_03720), pfk-1 (DESUT3_18730).
* D-Fructose 1,6-bisphosphate => D-Fructose 6-phosphate. D-Fructose 1,6-bisphosphate + H2O <=> D-Fructose 6-phosphate + Orthophosphate (R00762, EC 3.1.3.11). Catalysed by fructose-1,6-bisphosphatase I: fbp (DESUT3_16550).
* D-Fructose 6-phosphate <=> D-Fructose 1,6-bisphosphate. Diphosphate + D-Fructose 6-phosphate <=> Orthophosphate + D-Fructose 1,6-bisphosphate (R00764, EC 2.7.1.90). Catalysed by ATP-dependent phosphofructokinase / diphosphate-dependent phosphofructokinase: pfk-2, pfk-1.
* D-Fructose 1,6-bisphosphate <=> D-Glyceraldehyde 3-phosphate. D-Fructose 1,6-bisphosphate <=> Glycerone phosphate + D-Glyceraldehyde 3-phosphate (R01068, EC 4.1.2.13). Catalysed by fructose-bisphosphate aldolase, class II: fbaA (DESUT3_09830).
* D-Glyceraldehyde 3-phosphate <=> Glycerone phosphate (R01015, EC 5.3.1.1). Catalysed by triosephosphate isomerase (TIM): tpi (DESUT3_19280).
* D-Fructose 1-phosphate <=> Glycerone phosphate + D-Glyceraldehyde (R02568, EC 4.1.2.13). Catalysed by fructose-bisphosphate aldolase, class II: fbaA.
* D-Mannose => D-Mannose 6-phosphate. Protein N(pi)-phospho-L-histidine + D-Mannose <=> Protein histidine + D-Mannose 6-phosphate (R02630, EC 2.7.1.191). Catalysed by mannose PTS system EIIA component: DESUT3_25520.
* GDP-mannose => GDP-D-mannuronate. GDP-mannose + H2O + 2 NAD+ <=> GDP-D-mannuronate + 2 NADH + 2 H+ (R00880, EC 1.1.1.132). Catalysed by GDP-mannose 6-dehydrogenase: algD (DESUT3_23450).
* D-Sorbitol <=> D-Fructose. D-Sorbitol + NAD+ <=> D-Fructose + NADH + H+ (R00875, EC 1.1.1.14). Catalysed by L-iditol 2-dehydrogenase: DESUT3_33910, DESUT3_33920.
* D-Allose 6-phosphate <=> D-Allulose 6-phosphate (R09030, EC 5.3.1.6). Catalysed by ribose 5-phosphate isomerase B: rpiB (DESUT3_18290).

## Modules complete in this genome
* GDP-L-Fuc biosynthesis, GDP-Man => GDP-L-Fuc (M01016)
* GDP-Man biosynthesis, Fru-6P => GDP-Man (M01000)
